# Protein translocation > nucleus > nucleocytoplasmic transport > nuclear pore complex (NPC) > nuclear basket > nucleoporin (NUP50)

Organism: Davidia involucrata
Source: MapMan bin assignment (PLAZA 5.0)

Genes assigned to this bin (2):
- Dinv30518
- Dinv38052

Identifier: 23.5.1.1.5.1
Parent bin: Protein translocation > nucleus > nucleocytoplasmic transport > nuclear pore complex (NPC) > nuclear basket
